1578165.6 (emmamglass/ProbioticsAndWomensHealth): Streptomycin biosynthesis
Organism: Mycobacteroides saopaulense
9 reactions and 12 genes.
The model file names no subsystems; reactions are grouped by the subsystem or pathway that their identifiers have in BiGG, VMH, KEGG or MetaCyc, so a group may be only a fragment of its pathway.
Identifiers like kal:KALB_1990 are KEGG genes, often of other species, which seem to stand in for this genome's matching genes.

reaction | equation | compartment | EC | gene rule | PMID
Hexokinase | D-Glucose + ATP ⇌ ADP + H+ + D-glucose-6-phosphate | cytosol | 2.7.1.1, 2.7.1.2 | kal:KALB_1990 | -
ATP:streptomycin 6-phosphotransferase | Streptomycin + ATP ⇌ Streptomycin 6-phosphate + ADP + H+ | cytosol | 2.7.1.72 | fre:Franean1_3590 | -
Dttp:Alpha-D-Glucose-1-Phosphate Thymidylyltransferase | Glucose-1-phosphate + TTP ⇌ PPi + dTDPglucose | cytosol | 2.7.7.24 | xyl:ET495_09035 or msao:MYCSP_19215 | -
Dtdp-Glucose 4,6-Dehydratase | dTDPglucose → dTDP-4-oxo-6-deoxy-D-glucose + H2O | cytosol | 4.2.1.46 | msao:MYCSP_17445 | -
dTDP-4-dehydro-6-deoxy-D-glucose 3,5-epimerase | dTDP-4-oxo-6-deoxy-D-glucose ⇌ dTDP-4-oxo-L-rhamnose | cytosol | 5.1.3.13 | msao:MYCSP_17450 or msao:MYCSP_11620 | -
Dtdp-4-Dehydrorhamnose Reductase | dTDP-4-oxo-L-rhamnose + NADPH + H+ ⇌ dTDP-rhamnose + NADP | cytosol | 1.1.1.133 | msao:MYCSP_16625 | -
1D-myo-inositol-3-phosphate lyase (isomerizing) | 6-O-phosphonato-alpha-D-glucopyranose → Inositol 3-phosphate | cytosol | 5.5.1.4 | msao:MYCSP_22435 | -
Myo-Inositol-1(Or 4)-Monophosphatase | Inositol 3-phosphate + H2O → Phosphate + L-Inositol | cytosol | 3.1.3.25 | msao:MYCSP_11805 or msao:MYCSP_13580 | -
myo-Inositol:NAD+ 2-oxidoreductase | L-Inositol + NAD ⇌ 2-Inosose + NADH + H+ | cytosol | 1.1.1.18 | fsl:EJO69_03505 | -